Tryptophan metabolism in Helicobacter pylori 26695
Subsystem of AGORA2 Helicobacter pylori 26695, a genome-scale metabolic model of Helicobacter pylori 26695, version 2.01. It holds 9 reactions and 11 genes.
Reactions are grouped by the subsystem they have in other AGORA2 strains.

reaction | equation | compartment | EC | gene rule | PMID
Acetyl Coenzyme A C-Acetyltransferase | 2 Acetyl-CoA ⇌ Acetoacetyl-CoA + CoA | cytoplasm | 2.3.1.9 | 85962.8.peg.721 or 85962.8.peg.721 | -
anthranilate synthase | chorismate + L-glutamine → anthranilate + L-glutamate + H+ + Pyruvate | cytoplasm | 4.1.3.27 | 85962.8.1340_2.peg or 85962.8.1341_1.peg | -
anthranilate phosphoribosyltransferase | anthranilate + 5-Phospho-alpha-D-ribose 1-diphosphate → Diphosphate + N-(5-Phospho-D-ribosyl)anthranilate | cytoplasm | 2.4.2.18 | 85962.8.1339_5.peg | -
phosphoribosylanthranilate isomerase | N-(5-Phospho-D-ribosyl)anthranilate ⇌ 1-(2-Carboxyphenylamino)-1-deoxy-D-ribulose 5-phosphate | cytoplasm | 5.3.1.24 | 85962.8.1338_9_6.peg | -
indole-3-glycerol-phosphate synthase | 1-(2-Carboxyphenylamino)-1-deoxy-D-ribulose 5-phosphate + H+ → C-(3-Indolyl)-glycerol 3-phosphate + CO2 + H2O | cytoplasm | 4.1.1.48 | 85962.8.1338_9_6.peg | -
tryptophan synthase (indoleglycerol phosphate) | C-(3-Indolyl)-glycerol 3-phosphate + L-serine → Glyceraldehyde 3-phosphate + H2O + L-tryptophan | cytoplasm | 4.2.1.20 | 85962.8.1336_10.peg or 85962.8.1337_11.peg | -
tryptophan synthase (indoleglycerol phosphate) | C-(3-Indolyl)-glycerol 3-phosphate → Glyceraldehyde 3-phosphate + Indole | cytoplasm | 4.1.2.8, 4.2.1.20 | 85962.8.peg.1336 and 85962.8.peg.1337 | -
tryptophan synthase (indole) | Indole + L-serine → H2O + L-tryptophan | cytoplasm | 4.2.1.122, 4.2.1.20 | 85962.8.peg.1336 and 85962.8.peg.1337 | -
anthranilate synthase 2 | chorismate + Ammonium → anthranilate + H2O + H+ + Pyruvate | cytoplasm | 4.1.3.27 | 85962.8.peg.1340 and 85962.8.peg.1341 | -

Genes: 85962.8.peg.721, 85962.8.1339_5.peg, 85962.8.1340_2.peg, 85962.8.1341_1.peg, 85962.8.peg.1340, 85962.8.peg.1341, 85962.8.1338_9_6.peg, 85962.8.1336_10.peg, 85962.8.1337_11.peg, 85962.8.peg.1336, 85962.8.peg.1337